Polypeptide chain elongation in Maribacter litoralis

Class: Protein biosynthesis. Proteins placed by automatic annotation (unreviewed entries).

Other members. Genes: efp (MARI151_60295, A0A653WL42)
